Tetrahydrofolate interconversion in Nadsonia fulvescens var. elongata DSM 6958

Class: One-carbon metabolism. Proteins placed by automatic annotation (unreviewed entries).

Member: glycine hydroxymethyltransferase (EC 2.1.2.1). Genes: NADFUDRAFT_53013 (A0A1E3PGH8), NADFUDRAFT_44577 (A0A1E3PQZ0)
  (6R)-5,10-methylene-5,6,7,8-tetrahydrofolate + glycine + H2O = (6S)-5,6,7,8-tetrahydrofolate + L-serine [RHEA:15481]
Member: methenyltetrahydrofolate cyclohydrolase (EC 3.5.4.9); methylenetetrahydrofolate dehydrogenase (NADP(+)) (EC 1.5.1.5); formate--tetrahydrofolate ligase (EC 6.3.4.3). Genes: NADFUDRAFT_45921 (A0A1E3PM07), NADFUDRAFT_30651 (A0A1E3PST5)
  (6R)-5,10-methenyltetrahydrofolate + H2O = (6R)-10-formyltetrahydrofolate + H(+) [RHEA:23700]
  (6R)-5,10-methylene-5,6,7,8-tetrahydrofolate + NADP(+) = (6R)-5,10-methenyltetrahydrofolate + NADPH [RHEA:22812]
  (6S)-5,6,7,8-tetrahydrofolate + formate + ATP = (6R)-10-formyltetrahydrofolate + ADP + phosphate [RHEA:20221]
Other members. Genes: NADFUDRAFT_47079 (A0A1E3PJM3), NADFUDRAFT_46482 (A0A1E3PKC7)
